D-alanine biosynthesis in Nitratireductor indicus C115

Class: Amino-acid biosynthesis. Proteins placed by automatic annotation (unreviewed entries).

Sub-pathway: D-alanine from L-alanine
Step 1 of 1: alanine racemase (EC 5.1.1.1). Genes: NA8A_09619 (K2P6J5)
  L-alanine = D-alanine [RHEA:20249]
